Organism: Chlamydomonas reinhardtii
Source: MapMan bin assignment (MapMan 3, JGI v5.5)

Genes assigned to this bin (1):
- CHLRE_03g203450v5 (ribosomal protein S21)

MapMan bin: protein > synthesis > ribosomal protein > eukaryotic > 40S subunit > S21
Identifier: 29.2.1.2.1.21
Parent bin: protein > synthesis > ribosomal protein > eukaryotic > 40S subunit
